Pathway: beta-Alanine metabolism - Deefgea tanakiae
KEGG pathway dtk00410
Organism: Deefgea tanakiae (Prokaryotes > Bacteria > Betaproteobacteria > Deefgea)
The steps and any description are KEGG's general ones. This genome's genes are matched to them by orthology.
Class: Metabolism > Metabolism of other amino acids

## Reactions
- beta-Alanine <=> 3-Oxopropanoate. beta-Alanine + 2-Oxoglutarate <=> 3-Oxopropanoate + L-Glutamate (R00908, EC 2.6.1.19). Catalysed by 4-aminobutyrate aminotransferase / (S)-3-amino-2-methylpropionate transaminase / 5-aminovalerate transaminase: gabT (K4H28_03715).
- beta-Alanine => Pantothenate. ATP + (R)-Pantoate + beta-Alanine <=> AMP + Diphosphate + Pantothenate (R02473, EC 6.3.2.1). Catalysed by pantoate--beta-alanine ligase: panC (K4H28_09915).
- L-Aspartate => beta-Alanine. L-Aspartate <=> beta-Alanine + CO2 (R00489, EC 4.1.1.11). Catalysed by aspartate 1-decarboxylase: K4H28_12635.
